# Phosphotransferase system (PTS) - Moraxella ovis
KEGG pathway moi02060
Organism: Moraxella ovis (Prokaryotes > Bacteria > other Gammaproteobacteria > Moraxella)
The steps and any description are KEGG's general ones. This genome's genes are matched to them by orthology.
Class: Environmental Information Processing > Membrane transport

## Interactions and regulation (reference wiring, genes placed by orthology)
* Key: -> activation, -| inhibition, => induced expression, =| repressed expression, --- binding, -+- dissociation, ..> indirect effect, -/- lost interaction, ... state change.
* MOVS_06950 [fruB] -> MOVS_06940 [fruA] (phosphorylation)
* MOVS_06945 [fruK] is linked to beta-D-Fructose 1,6-bisphosphate (relation type not given)

## Genes
* MOVS_06950: PTS fructose transporter subunit IIA [K23993; EC 2.7.3.9, 2.7.1.202]
* MOVS_06940: PTS system fructose-specific transporter subunits IIBC [K02770; EC 2.7.1.202]
* MOVS_06945: hypothetical protein [K00882; EC 2.7.1.56]
